Organism: Aspergillus homomorphus CBS 101889. Proteins placed by automatic annotation (unreviewed entries).

Sub-pathway: L-serine from 3-phospho-D-glycerate
Step 1 of 3: phosphoglycerate dehydrogenase (EC 1.1.1.95); 2-oxoglutarate reductase (EC 1.1.1.399). Genes: BO97DRAFT_408376 (A0A395HLB4)
  (2R)-3-phosphoglycerate + NAD(+) = 3-phosphooxypyruvate + NADH + H(+) [RHEA:12641]
  (R)-2-hydroxyglutarate + NAD(+) = 2-oxoglutarate + NADH + H(+) [RHEA:49612]
Step 2 of 3: phosphoserine transaminase (EC 2.6.1.52). Genes: BO97DRAFT_469526 (A0A395I2J2)
  O-phospho-L-serine + 2-oxoglutarate = 3-phosphooxypyruvate + L-glutamate [RHEA:14329]
  4-(phosphooxy)-L-threonine + 2-oxoglutarate = (R)-3-hydroxy-2-oxo-4-phosphooxybutanoate + L-glutamate [RHEA:16573]

Not placed at a step:
Other members. Genes: BO97DRAFT_393932 (A0A395HRK9)

Pathway: L-serine biosynthesis (amino-acid biosynthesis) in Aspergillus homomorphus CBS 101889.
